Organism: Flintibacter KGMB00164, genome GCF_008727735.1 (Clostridia); 8 of 11 orthologous groups of one pathway present.

- PrsA, Phosphoribosylpyrophosphate synthetase (COG0462; EC 2.7.6.1): F3I61_RS13610 (WP_008982281.1, 327 aa)
  D-ribose 5-phosphate + ATP = 5-phospho-alpha-D-ribose 1-diphosphate + AMP + H(+)
- HisG, ATP phosphoribosyltransferase (COG0040; EC 2.4.2.17): F3I61_RS04185 (WP_008980125.1, 205 aa)
  1-(5-phospho-beta-D-ribosyl)-ATP + diphosphate = 5-phospho-alpha-D-ribose 1-diphosphate + ATP
- HisA, Phosphoribosylformimino-5-aminoimidazole carboxamide ribonucleotide (ProFAR) isomerase (COG0106; EC 5.3.1.16): F3I61_RS04200 (WP_151075514.1, 238 aa)
  1-(5-phospho-beta-D-ribosyl)-5-[(5-phospho-beta-D-ribosylamino)methylideneamino]imidazole-4-carboxamide = 5-[(5-phospho-1-deoxy-D-ribulos-1-ylimino)methylamino]-1-(5-phospho-beta-D-ribosyl)imidazole-4-carboxamide
- HisF, Imidazole glycerol-phosphate, synthase subunit (COG0107; EC 4.3.2.10): F3I61_RS04205 (WP_151075515.1, 252 aa)
  5-[(5-phospho-1-deoxy-D-ribulos-1-ylimino)methylamino]-1-(5-phospho-beta-D-ribosyl)imidazole-4-carboxamide + L-glutamine = D-erythro-1-(imidazol-4-yl)glycerol 3-phosphate + 5-amino-1-(5-phospho-beta-D-ribosyl)imidazole-4-carboxamide + L-glutamate + H(+)
- HisH, Imidazole glycerol-phosphate synthase, glutamine amidotransferase subunit (COG0118; EC 4.3.2.10): F3I61_RS04195 (WP_151075513.1, 206 aa)
  5-[(5-phospho-1-deoxy-D-ribulos-1-ylimino)methylamino]-1-(5-phospho-beta-D-ribosyl)imidazole-4-carboxamide + L-glutamine = D-erythro-1-(imidazol-4-yl)glycerol 3-phosphate + 5-amino-1-(5-phospho-beta-D-ribosyl)imidazole-4-carboxamide + L-glutamate + H(+)
- HisB2, Imidazole glycerol-phosphate dehydratase (COG0131; EC 4.2.1.19): F3I61_RS04175 (WP_110441155.1, 195 aa)
  D-erythro-1-(imidazol-4-yl)glycerol 3-phosphate = 3-(imidazol-4-yl)-2-oxopropyl phosphate + H2O
- HIS2, Histidinol phosphatase, PHP family (COG1387; EC 3.1.3.15): F3I61_RS04220 (WP_151075517.1, 277 aa), F3I61_RS07265 (WP_151076640.1, 244 aa)
  L-histidinol phosphate + H2O = L-histidinol + phosphate
- HisD, Histidinol dehydrogenase (COG0141; EC 1.1.1.23): F3I61_RS04190 (WP_151075512.1, 429 aa)
  L-histidinol + 2 NAD(+) + H2O = L-histidine + 2 NADH + 3 H(+)
Not found in this genome: HisI2 (COG0140), HisI1 (COG0139), HisB1/GmhB (COG0241)

Pathway or system: Histidine biosynthesis.
